Organism: Oleiphilus messinensis. Proteins placed by automatic annotation (unreviewed entries).

Sub-pathway: (R)-pantoate from 3-methyl-2-oxobutanoate
Step 1 of 2: 3-methyl-2-oxobutanoate hydroxymethyltransferase (EC 2.1.2.11). Genes: panB (OLMES_4603, A0A1Y0IEK1)
  (6R)-5,10-methylene-5,6,7,8-tetrahydrofolate + 3-methyl-2-oxobutanoate + H2O = 2-dehydropantoate + (6S)-5,6,7,8-tetrahydrofolate [RHEA:11824]
Step 2 of 2: 2-dehydropantoate 2-reductase (EC 1.1.1.169). Genes: OLMES_0607 (A0A1Y0I373), OLMES_3594 (A0A1Y0IAX2)
  (R)-pantoate + NADP(+) = 2-dehydropantoate + NADPH + H(+) [RHEA:16233]

Sub-pathway: (R)-pantothenate from (R)-pantoate and beta-alanine
Step 1 of 1: pantoate--beta-alanine ligase (AMP-forming) (EC 6.3.2.1). Genes: panC (OLMES_4604, A0A1Y0IEA5)
  (R)-pantoate + beta-alanine + ATP = (R)-pantothenate + AMP + diphosphate + H(+) [RHEA:10912]

Pathway: (R)-pantothenate biosynthesis (cofactor biosynthesis) in Oleiphilus messinensis.
